EMBL GEMs Neosynechococcus sphagnicola sy1 CAUP A 1101: Polyprenyl Metabolism
Organism: Neosynechococcus sphagnicola sy1 CAUP A 1101
3 reactions and 1 gene.
The model file names no subsystems; reactions are grouped by the subsystem or pathway that their identifiers have in BiGG, VMH, KEGG or MetaCyc, so a group may be only a fragment of its pathway.

reaction | equation | compartment | EC | gene rule | PMID
Decaprenyl synthase | Farnesyl diphosphate + 7 Isopentenyl diphosphate -> 7 Diphosphate + All trans Decaprenyl diphosphate | cytosol | 2.5.1.91 | WP_036535761.1 | -
Undecaprenyl-diphosphate synthase | Isopentenyl diphosphate + All trans Decaprenyl diphosphate -> Diphosphate + Undecaprenyl diphosphate | cytosol | - | WP_036535761.1 | -
2C-methyl-D-erythritol 2,4 cyclodiphosphate dehydratase | 2-C-methyl-D-erythritol 2,4-cyclodiphosphate + H+ -> 1-hydroxy-2-methyl-2-(E)-butenyl 4-diphosphate + H2O | cytosol | - | - | -